Organism: Gadus morhua. Proteins placed by automatic annotation (unreviewed entries).

Sub-pathway: N-acetylputrescine from putrescine
Step 1 of 1: diamine N-acetyltransferase (EC 2.3.1.57). Genes: SAT1 (A0A8C5BJG2)
  an alkane-alpha,omega-diamine + acetyl-CoA = an N-acetylalkane-alpha,omega-diamine + CoA + H(+) [RHEA:11116]
  spermidine + acetyl-CoA = N(1)-acetylspermidine + CoA + H(+) [RHEA:28150]
  spermine + acetyl-CoA = N(1)-acetylspermine + CoA + H(+) [RHEA:33099]
Step 1 of 1: diamine N-acetyltransferase (EC 2.3.1.57). Genes: LOC115537569 (A0A8C4Z6L6), LOC115547721 (A0A8C5BFW2)
  an alkane-alpha,omega-diamine + acetyl-CoA = an N-acetylalkane-alpha,omega-diamine + CoA + H(+) [RHEA:11116]
  spermine + acetyl-CoA = N(1)-acetylspermine + CoA + H(+) [RHEA:33099]
  spermidine + acetyl-CoA = N(1)-acetylspermidine + CoA + H(+) [RHEA:28150]

Pathway: putrescine degradation (amine and polyamine degradation) in Gadus morhua.
